Nitrogen metabolism in Loktanella cinnabarina LL 001
Subsystem of EMBL GEMs Loktanella cinnabarina LL 001, a genome-scale metabolic model of Loktanella cinnabarina LL 001. It holds 5 reactions and 4 genes.
The model file names no subsystems; reactions are grouped by the subsystem or pathway that their identifiers have in BiGG, VMH, KEGG or MetaCyc, so a group may be only a fragment of its pathway.

reaction | equation | compartment | EC | gene rule | PMID
ALLTN: Allantoinase | Allantoin + H2O => Allantoate + H+ | cytosol | 3.5.2.5 | WP_045320286.1 | -
GLMS_syn: L-glutamate ferredoxin oxidoreductase | 2-Oxoglutarate + L-Glutamine + 2 H+ + 2 Reduced ferredoxin => 2 L-Glutamate + 2 Oxidized ferredoxin | cytosol | 1.4.7.1 | WP_021692878.1 | -
H2CO3D: Carboxylic acid dissociation | CO2 + H2O <=> Carbonic acid | cytosol | - | WP_045319554.1 | -
NO3R2bpp: Nitrate reductase (Menaquinol-8) (periplasm) | Menaquinol 8 [cytosol] + Nitrate [periplasm] => Menaquinone 8 [cytosol] + H2O [periplasm] + Nitrite [periplasm] | several | 1.7.99.4 | - | -
UGLYCH: Ureidoglycolate hydrolase | 2 H+ + H2O + (-)-Ureidoglycolate => CO2 + Glyoxylate + 2 Ammonium | cytosol | 3.5.3.19 | WP_021695144.1 | -

Genes: WP_045320286.1, WP_021692878.1, WP_045319554.1, WP_021695144.1